Myo-inositol degradation into D-glucuronate in Fusarium globosum

Class: Polyol metabolism. Proteins placed by automatic annotation (unreviewed entries).

Sub-pathway: D-glucuronate from myo-inositol
Step 1 of 1: inositol oxygenase (EC 1.13.99.1). Genes: FGLOB1_3270 (A0A8H5YPH1)
  myo-inositol + O2 = D-glucuronate + H2O + H(+) [RHEA:23696]
